A KEGG organism pathway
Organism: Nocardiopsis akebiae (Prokaryotes > Bacteria > Actinomycetota > Nocardiopsis)
The steps and any description are KEGG's general ones. This genome's genes are matched to them by orthology.

Reactions:
* 4-Hydroxy-2-oxopentanoate => Pyruvate + Acetaldehyde. Acetaldehyde + Pyruvate <=> 4-Hydroxy-2-oxopentanoate (R00750, EC 4.1.3.39). Catalysed by 4-hydroxy 2-oxovalerate aldolase: KGD83_14260.
* 4-Methylcatechol => 2-Hydroxy-5-methyl-cis,cis-muconic semialdehyde. 4-Methylcatechol + Oxygen <=> 2-Hydroxy-5-methyl-cis,cis-muconic semialdehyde (R05295, EC 1.13.11.2). Catalysed by catechol 2,3-dioxygenase: KGD83_11925.
* 2-Hydroxy-5-methyl-cis,cis-muconate <=> 2-Oxo-5-methyl-cis-muconate (R05389, EC 5.3.2.6). Catalysed by 4-oxalocrotonate tautomerase: KGD83_15610.
* 2,3-Dihydroxytoluene => 2-Hydroxy-6-keto-2,4-heptadienoate. 2,3-Dihydroxytoluene + Oxygen <=> 2-Hydroxy-6-keto-2,4-heptadienoate (R04089, EC 1.13.11.2). Catalysed by catechol 2,3-dioxygenase: KGD83_11925.

The pathway described above: Xylene degradation - Nocardiopsis akebiae
KEGG pathway nake00622
Class: Metabolism > Xenobiotics biodegradation and metabolism
